A KEGG organism pathway
Organism: Bombyx mori (domestic silkworm) (Eukaryotes > Animals > Insects > Lepidoptera)
Genes are placed on KEGG's reference pathway by orthology. The organism may not use every step.

Reaction sequence 1 (genes listed for only part of it)
(1) L-Tryptophan => L-Formylkynurenine. L-Tryptophan + Oxygen <=> L-Formylkynurenine (R00678, EC 1.13.11.11). Catalysed by tryptophan 2,3-dioxygenase: vermilion (101741137).
(2) L-Formylkynurenine => L-Kynurenine. L-Formylkynurenine + H2O <=> Formate + L-Kynurenine (R01959, EC 3.5.1.9). Catalysed by arylformamidase: 101745043, 101745191.
(3) L-Kynurenine => 3-Hydroxy-L-kynurenine. L-Kynurenine + Oxygen + NADPH + H+ <=> 3-Hydroxy-L-kynurenine + NADP+ + H2O (R01960, EC 1.14.13.9). Catalysed by kynurenine 3-monooxygenase: cn (692509).
(4) 3-Hydroxy-L-kynurenine => 3-Hydroxyanthranilate. 3-Hydroxy-L-kynurenine + H2O <=> 3-Hydroxyanthranilate + L-Alanine (R02668, EC 3.7.1.3). Catalysed by kynureninase: Kynu (100233161).
(5) 3-Hydroxyanthranilate => 2-Amino-3-carboxymuconate semialdehyde. Reaction R02665. No gene is listed for this step.
(6) 2-Amino-3-carboxymuconate semialdehyde => 2-Aminomuconate semialdehyde. Reaction R04323. No gene is listed for this step.
(7) 2-Aminomuconate semialdehyde => 2-Aminomuconate. Reaction R03889. No gene is listed for this step.

Reaction sequence 2 (genes listed for only part of it)
(1) L-Tryptophan => 5-Hydroxy-L-tryptophan. Tetrahydrobiopterin + L-Tryptophan + Oxygen <=> 5-Hydroxy-L-tryptophan + Dihydrobiopterin + H2O (R01814, EC 1.14.16.4). Catalysed by tryptophan 5-monooxygenase: Trhn (101740691).
(2) 5-Hydroxy-L-tryptophan => Serotonin. 5-Hydroxy-L-tryptophan <=> Serotonin + CO2 (R02701, EC 4.1.1.28). Catalysed by aromatic-L-amino-acid/L-tryptophan decarboxylase: 692675, 101745777.
(3) Serotonin => N-Acetylserotonin. Reaction R02911. No gene is listed for this step.
(4) N-Acetylserotonin => Melatonin. Reaction R03130. No gene is listed for this step.

Further reactions
- L-Tryptophan => Tryptamine. L-Tryptophan <=> Tryptamine + CO2 (R00685, EC 4.1.1.105, 4.1.1.28). Catalysed by aromatic-L-amino-acid/L-tryptophan decarboxylase: 692675, 101745777.
- 3-Hydroxyanthranilate => Cinnavalininate. 2 3-Hydroxyanthranilate + 4 Oxygen <=> Cinnavalininate + 2 Superoxide + 2 Hydrogen peroxide + 2 H+ (R02670, EC 1.11.1.6). Catalysed by catalase: 101743673, Cat (692456), 101746170, 101737928, 101746029, 101741329.
- Indole-3-acetaldehyde => Indole-3-acetate. Indole-3-acetaldehyde + NAD+ + H2O <=> Indole-3-acetate + NADH + H+ (R02678, EC 1.2.1.3). Catalysed by aldehyde dehydrogenase (NAD+): 105842100, 101740694, 692889, Aldh (733015), 692988; aldehyde dehydrogenase family 7 member A1: Aldh7A1 (101735616).
- L-Formylkynurenine => Formylanthranilate. L-Formylkynurenine + H2O <=> Formylanthranilate + L-Alanine (R03936, EC 3.7.1.3). Catalysed by kynureninase: Kynu.
- Formylanthranilate => Anthranilate. Formylanthranilate + H2O <=> Formate + Anthranilate (R00988, EC 3.5.1.9). Catalysed by arylformamidase: 101745043, 101745191.
- L-Kynurenine => Anthranilate. L-Kynurenine + H2O <=> Anthranilate + L-Alanine (R00987, EC 3.7.1.3). Catalysed by kynureninase: Kynu.
- L-Kynurenine => 4-(2-Aminophenyl)-2,4-dioxobutanoate. L-Kynurenine + 2-Oxoglutarate <=> 4-(2-Aminophenyl)-2,4-dioxobutanoate + L-Glutamate (R01956, EC 2.6.1.7). Catalysed by kynurenine---oxoglutarate transaminase / cysteine-S-conjugate beta-lyase / glutamine---phenylpyruvate transaminase: Kyat (101742893); kynurenine/2-aminoadipate aminotransferase: 101738563.
- 3-Hydroxy-L-kynurenine => 4-(2-Amino-3-hydroxyphenyl)-2,4-dioxobutanoate. 3-Hydroxy-L-kynurenine + 2-Oxoglutarate <=> 4-(2-Amino-3-hydroxyphenyl)-2,4-dioxobutanoate + L-Glutamate (R04171, EC 2.6.1.7). Catalysed by kynurenine---oxoglutarate transaminase / cysteine-S-conjugate beta-lyase / glutamine---phenylpyruvate transaminase: Kyat; kynurenine/2-aminoadipate aminotransferase: 101738563.
- 3-Hydroxykynurenamine => 4,8-Dihydroxyquinoline. 3-Hydroxykynurenamine + Oxygen <=> 4,8-Dihydroxyquinoline + Ammonia + Hydrogen peroxide (R04907, EC 1.4.3.4). Catalysed by monoamine oxidase: shps (101737288).
- 2-Oxoadipate => Glutaryl-CoA. 2-Oxoadipate + CoA + NAD+ <=> Glutaryl-CoA + CO2 + NADH + H+ (R01933, EC 1.2.1.-). Catalysed by dihydrolipoyl dehydrogenase: DLDH (692608); 2-oxoglutarate dehydrogenase E2 component (dihydrolipoamide succinyltransferase): 101740619, 101736268; 2-oxoadipate dehydrogenase E1 component: 101740126.
- Glutaryl-CoA => Crotonoyl-CoA. Glutaryl-CoA + Electron-transferring flavoprotein <=> Crotonoyl-CoA + Reduced electron-transferring flavoprotein + CO2 (R02488, EC 1.3.8.6). Catalysed by glutaryl-CoA dehydrogenase: 101747228.
- Crotonoyl-CoA => (S)-3-Hydroxybutanoyl-CoA. (S)-3-Hydroxybutanoyl-CoA <=> Crotonoyl-CoA + H2O (R03026, EC 4.2.1.17). Catalysed by enoyl-CoA hydratase: Echs1 (101745599); enoyl-CoA hydratase / long-chain 3-hydroxyacyl-CoA dehydrogenase: Mtpalpha (692820).
- (S)-3-Hydroxybutanoyl-CoA => Acetoacetyl-CoA. (S)-3-Hydroxybutanoyl-CoA + NAD+ <=> Acetoacetyl-CoA + NADH + H+ (R01975, EC 1.1.1.35). Catalysed by 3-hydroxyacyl-CoA dehydrogenase: 3HCD (100862760), 732951.
- Acetoacetyl-CoA => Acetyl-CoA. 2 Acetyl-CoA <=> CoA + Acetoacetyl-CoA (R00238, EC 2.3.1.9). Catalysed by acetyl-CoA C-acetyltransferase: Acat1 (100101202).
- 5-Hydroxy-N-formylkynurenine => 5-Hydroxykynurenine. 5-Hydroxy-N-formylkynurenine + H2O <=> 5-Hydroxykynurenine + Formate (R04911, EC 3.5.1.9). Catalysed by arylformamidase: 101745043, 101745191.
- 5-Hydroxykynurenine => 5-Hydroxykynurenamine. 5-Hydroxykynurenamine + CO2 <=> 5-Hydroxykynurenine (R04909, EC 4.1.1.28). Catalysed by aromatic-L-amino-acid/L-tryptophan decarboxylase: 692675, 101745777.
- 5-Hydroxykynurenamine => 4,6-Dihydroxyquinoline. 5-Hydroxykynurenamine + H2O + Oxygen <=> 4,6-Dihydroxyquinoline + Ammonia + Hydrogen peroxide + H2O (R04908, EC 1.4.3.4). Catalysed by monoamine oxidase: shps.
- Serotonin => 5-Hydroxyindoleacetaldehyde. Serotonin + H2O + Oxygen <=> 5-Hydroxyindoleacetaldehyde + Ammonia + Hydrogen peroxide (R02908, EC 1.4.3.4). Catalysed by monoamine oxidase: shps.
- 5-Hydroxyindoleacetaldehyde => 5-Hydroxyindoleacetate. 5-Hydroxyindoleacetaldehyde + NAD+ + H2O <=> 5-Hydroxyindoleacetate + H+ + NADH (R04903, EC 1.2.1.3). Catalysed by aldehyde dehydrogenase (NAD+): 105842100, 101740694, 692889, Aldh, 692988; aldehyde dehydrogenase family 7 member A1: Aldh7A1.
- Tryptamine => Indole-3-acetaldehyde. Tryptamine + H2O + Oxygen <=> Indole-3-acetaldehyde + Ammonia + Hydrogen peroxide (R02173, EC 1.4.3.4). Catalysed by monoamine oxidase: shps.

The pathway described above: Tryptophan metabolism - Bombyx mori (domestic silkworm)
KEGG pathway bmor00380
Class: Metabolism > Amino acid metabolism
